AGORA2 Aminivibrio pyruvatiphilus DSM 25964: Fructose and mannose metabolism
Organism: Aminivibrio pyruvatiphilus DSM 25964
5 reactions and 4 genes.

reaction | equation | compartment | EC | gene rule | PMID
D-Fructose 1-Phosphate D-Glyceraldehyde-3-Phosphate-Lyase | D-Fructose 1-phosphate <-> Dihydroxyacetone phosphate + D-Glyceraldehyde | cytosol | 4.1.2.13 | - | -
Phosphomannomutase | D-Mannose 1-phosphate <-> D-Mannose 6-phosphate | cytosol | 5.4.2.8 | Aminivibrio_pyruvatiphilus_DSM_25964__.RAST.CDS.1077 | -
Mannose-6-Phosphate Isomerase | D-Mannose 6-phosphate <-> D-Fructose 6-phosphate | cytosol | 5.3.1.8 | Aminivibrio_pyruvatiphilus_DSM_25964__.RAST.CDS.1820 | -
xylose isomerase | D-glucose <-> D-Fructose | cytosol | 5.3.1.5 | Aminivibrio_pyruvatiphilus_DSM_25964__.RAST.CDS.1199 | -
Hexokinase (D-Fructose:ATP) | ATP + D-Fructose -> ADP + D-Fructose 6-phosphate + H+ | cytosol | 2.7.1.1, 2.7.1.4 | Aminivibrio_pyruvatiphilus_DSM_25964__.RAST.CDS.692 | -